Siroheme biosynthesis in Sistotremastrum suecicum HHB10207 ss-3

Class: Porphyrin-containing compound metabolism. Proteins placed by automatic annotation (unreviewed entries).

Sub-pathway: sirohydrochlorin from precorrin-2
Step 1 of 1: precorrin-2 dehydrogenase (EC 1.3.1.76). Genes: SISSUDRAFT_1069574 (A0A166GU25)
  precorrin-2 + NAD(+) = sirohydrochlorin + NADH + 2 H(+) [RHEA:15613]
